Organism: Apilactobacillus ozensis DSM 23829 = JCM 17196. Proteins placed by automatic annotation (unreviewed entries).

Sub-pathway: malonyl-CoA from acetyl-CoA
Step 1 of 1: acetyl-CoA carboxytransferase (EC 2.1.3.15). Genes: accD (FD06_GL000084, A0A0R2ARH1), FD06_GL000083 (A0A0R2AS58)
  N(6)-carboxybiotinyl-L-lysyl-[protein] + acetyl-CoA = N(6)-biotinyl-L-lysyl-[protein] + malonyl-CoA [RHEA:54728]

Pathway: malonyl-CoA biosynthesis (lipid metabolism) in Apilactobacillus ozensis DSM 23829 = JCM 17196.
